Isopentenyl diphosphate biosynthesis via DXP pathway in Actinomyces glycerinitolerans

Class: Isoprenoid biosynthesis. Proteins placed by automatic annotation (unreviewed entries).

Sub-pathway: isopentenyl diphosphate from 1-deoxy-D-xylulose 5-phosphate
Step 1 of 6: 1-deoxy-D-xylulose-5-phosphate reductoisomerase (EC 1.1.1.267). Genes: dxr (ACGLYG10_2673, A0A1M4S2I1)
  2-C-methyl-D-erythritol 4-phosphate + NADP(+) = 1-deoxy-D-xylulose 5-phosphate + NADPH + H(+) [RHEA:13717]
Step 2 of 6: 2-C-methyl-D-erythritol 4-phosphate cytidylyltransferase (EC 2.7.7.60). Genes: ispD (ACGLYG10_1141, A0A1M4RYC1)
  2-C-methyl-D-erythritol 4-phosphate + CTP + H(+) = 4-CDP-2-C-methyl-D-erythritol + diphosphate [RHEA:13429]
Step 3 of 6: 4-(cytidine 5'-diphospho)-2-C-methyl-D-erythritol kinase (EC 2.7.1.148). Genes: ispE (ACGLYG10_0855, A0A1M4RY76)
  4-CDP-2-C-methyl-D-erythritol + ATP = 4-CDP-2-C-methyl-D-erythritol 2-phosphate + ADP + H(+) [RHEA:18437]
Step 4 of 6: 2-C-methyl-D-erythritol 2,4-cyclodiphosphate synthase (EC 4.6.1.12). Genes: ispF (ACGLYG10_3105, A0A1M4S3X8)
  4-CDP-2-C-methyl-D-erythritol 2-phosphate = 2-C-methyl-D-erythritol 2,4-cyclic diphosphate + CMP [RHEA:23864]
Step 5 of 6: (E)-4-hydroxy-3-methylbut-2-enyl-diphosphate synthase (flavodoxin) (EC 1.17.7.3). Genes: ispG (ACGLYG10_2675, A0A1M4S2G0)
  (2E)-4-hydroxy-3-methylbut-2-enyl diphosphate + oxidized [flavodoxin] + H2O + 2 H(+) = 2-C-methyl-D-erythritol 2,4-cyclic diphosphate + reduced [flavodoxin] [RHEA:43604]
Step 6 of 6: 4-hydroxy-3-methylbut-2-enyl diphosphate reductase (EC 1.17.7.4). Genes: ispH (ACGLYG10_0922, A0A1M4RXK8)
  dimethylallyl diphosphate + 2 oxidized [2Fe-2S]-[ferredoxin] + H2O = (2E)-4-hydroxy-3-methylbut-2-enyl diphosphate + 2 reduced [2Fe-2S]-[ferredoxin] + 2 H(+) [RHEA:24825]
  isopentenyl diphosphate + 2 oxidized [2Fe-2S]-[ferredoxin] + H2O = (2E)-4-hydroxy-3-methylbut-2-enyl diphosphate + 2 reduced [2Fe-2S]-[ferredoxin] + 2 H(+) [RHEA:24488]
